Polypeptide chain elongation in Weeksella virosa DSM 16922

Class: Protein biosynthesis. Proteins placed by automatic annotation (unreviewed entries).

Other members. Genes: efp (Weevi_0498, F0NZ88)
